A KEGG organism pathway
Organism: Runella slithyformis (Prokaryotes > Bacteria > Bacteroidota > Runella)
The steps and any description are KEGG's general ones. This genome's genes are matched to them by orthology.

[Reaction sequence 1 (genes listed for only part of it)]
1. L-Glutamate => N-Acetyl-L-glutamate. Reaction R00259. No gene is listed for this step.
2. N-Acetyl-L-glutamate => N-Acetyl-L-glutamate 5-phosphate. ATP + N-Acetyl-L-glutamate <=> ADP + N-Acetyl-L-glutamate 5-phosphate (R02649, EC 2.7.2.8). Catalysed by acetylglutamate kinase: Runsl_1472.
3. N-Acetyl-L-glutamate 5-phosphate => N-Acetyl-L-glutamate 5-semialdehyde. N-Acetyl-L-glutamate 5-semialdehyde + Orthophosphate + NADP+ <=> N-Acetyl-L-glutamate 5-phosphate + NADPH + H+ (R03443, EC 1.2.1.38). Catalysed by N-acetyl-gamma-glutamyl-phosphate reductase: Runsl_4643.
4. N-Acetyl-L-glutamate 5-semialdehyde => N-Acetylornithine. N-Acetylornithine + 2-Oxoglutarate <=> N-Acetyl-L-glutamate 5-semialdehyde + L-Glutamate (R02283, EC 2.6.1.11). Catalysed by acetylornithine/N-succinyldiaminopimelate aminotransferase: Runsl_2390.
5. N-Acetylornithine + Carbamoyl phosphate => N-Acetyl-L-citrulline. Reaction R07245. No gene is listed for this step.
6. N-Acetyl-L-citrulline => L-Citrulline. N-Acetyl-L-citrulline + H2O <=> Acetate + L-Citrulline (R09107, EC 3.5.1.16). Catalysed by acetylornithine deacetylase: Runsl_1043.
7. L-Citrulline + L-Aspartate => N-(L-Arginino)succinate. ATP + L-Citrulline + L-Aspartate <=> AMP + Diphosphate + N-(L-Arginino)succinate (R01954, EC 6.3.4.5). Catalysed by argininosuccinate synthase: Runsl_0185.
8. N-(L-Arginino)succinate => L-Arginine + Fumarate. N-(L-Arginino)succinate <=> Fumarate + L-Arginine (R01086, EC 4.3.2.1). Catalysed by argininosuccinate lyase: Runsl_1877.

[Reaction sequence 2 (genes listed for only part of it)]
1. Ammonia => L-Glutamine. ATP + L-Glutamate + Ammonia <=> ADP + Orthophosphate + L-Glutamine (R00253, EC 6.3.1.2). Catalysed by glutamine synthetase: Runsl_1927, Runsl_2869, Runsl_4158.
2. L-Glutamine => Carbamoyl phosphate. 2 ATP + L-Glutamine + HCO3- + H2O <=> 2 ADP + Orthophosphate + L-Glutamate + Carbamoyl phosphate (R00575, EC 6.3.5.5). Catalysed by carbamoyl-phosphate synthase large subunit: Runsl_4437; carbamoyl-phosphate synthase small subunit: Runsl_1672.
3. Carbamoyl phosphate => L-Citrulline. Reaction R01398. No gene is listed for this step.
4. L-Citrulline => N-(L-Arginino)succinate. Reaction R01954 (Runsl_0185), as in step 7 of reaction sequence 1.
5. N-(L-Arginino)succinate => L-Arginine. Reaction R01086 (Runsl_1877), as in step 8 of reaction sequence 1.
6. L-Arginine => CO2 + Ammonia. Reaction R13308. No gene is listed for this step.

[Further reactions]
  N-Acetylornithine => L-Ornithine. N-Acetylornithine + H2O <=> Acetate + L-Ornithine (R00669, EC 3.5.1.16). Catalysed by acetylornithine deacetylase: Runsl_1043.
  L-Glutamate <=> Ammonia. L-Glutamate + NAD+ + H2O <=> 2-Oxoglutarate + Ammonia + NADH + H+ (R00243, EC 1.4.1.2). Catalysed by glutamate dehydrogenase: Runsl_4318.
  L-Arginine <=> L-Citrulline. L-Arginine + H2O <=> L-Citrulline + Ammonia (R00552, EC 3.5.3.6). Catalysed by arginine deiminase: Runsl_3155.
  L-Glutamine => Ammonia. L-Glutamine + H2O <=> L-Glutamate + Ammonia (R00256, EC 3.5.1.2, 6.3.5.5). Catalysed by carbamoyl-phosphate synthase large subunit: Runsl_4437; carbamoyl-phosphate synthase small subunit: Runsl_1672; phosphoribosylformylglycinamidine synthase subunit PurQ / glutaminase: Runsl_0710.
  2-Oxoglutarate => L-Glutamate. L-Alanine + 2-Oxoglutarate <=> Pyruvate + L-Glutamate (R00258, EC 2.6.1.2). Catalysed by alanine-synthesizing transaminase: Runsl_4857.
  2-Oxoglutarate => L-Glutamate. L-Aspartate + 2-Oxoglutarate <=> Oxaloacetate + L-Glutamate (R00355, EC 2.6.1.1). Catalysed by aspartate aminotransferase: Runsl_5113.

The pathway described above: Arginine biosynthesis - Runella slithyformis
KEGG pathway rsi00220
Class: Metabolism > Amino acid metabolism
